Selenocysteinyl-tRNA(Sec) biosynthesis in Caballeronia catudaia

Class: Aminoacyl-tRNA biosynthesis. Proteins placed by automatic annotation (unreviewed entries).

Sub-pathway: L-seryl-tRNA(Sec) from L-serine and tRNA(Sec)
Step 1 of 1: serine--tRNA ligase (EC 6.1.1.11). Genes: serS (AWB75_04265, A0A158BZP2)
  tRNA(Ser) + L-serine + ATP = L-seryl-tRNA(Ser) + AMP + diphosphate + H(+) [RHEA:12292]
  tRNA(Sec) + L-serine + ATP = L-seryl-tRNA(Sec) + AMP + diphosphate + H(+) [RHEA:42580]

Sub-pathway: selenocysteinyl-tRNA(Sec) from L-seryl-tRNA(Sec) (bacterial route)
Step 1 of 1: L-seryl-tRNA(Sec) selenium transferase (EC 2.9.1.1). Genes: selA (AWB75_03066, A0A158B719)
  L-seryl-tRNA(Sec) + selenophosphate + H(+) = L-selenocysteinyl-tRNA(Sec) + phosphate [RHEA:22728]
